Lysine biosynthesis in Thermoanaerobacter kivui DSM 2030 LKT 1
Subsystem of EMBL GEMs Thermoanaerobacter kivui DSM 2030 LKT 1, a genome-scale metabolic model of Thermoanaerobacter kivui DSM 2030 LKT 1. It holds 3 reactions and 2 genes.
The model file names no subsystems; reactions are grouped by the subsystem or pathway that their identifiers have in BiGG, VMH, KEGG or MetaCyc, so a group may be only a fragment of its pathway.

1. L-2,3,4,5-tetrahydrodipicolinate N2-acetyltransferase (THPAT), EC 2.3.1.89
   Acetyl-CoA + H2O + 2,3,4,5-Tetrahydrodipicolinate → CoA + N-Acetyl-L-2-amino-6-oxopimelate  (cytosol)
   Genes: WP_049686190.1

2. E N-acetyl-L,L-diaminopimelate aminotransferase (ADAPAT), EC 2.6.1.-
   L-Glutamate + N-Acetyl-L-2-amino-6-oxopimelate ⇌ 2-Oxoglutarate + N6-Acetyl-LL-2,6-diaminoheptanedioate  (cytosol)
   Genes: WP_049685939.1

3. N-acetyl-L,L-diaminopimelate deacetylase (DAPDA), EC 3.5.1.47
   H2O + N6-Acetyl-LL-2,6-diaminoheptanedioate ⇌ LL-2,6-Diaminoheptanedioate + Acetate  (cytosol)